A KEGG organism pathway
Organism: Veillonella atypica (Prokaryotes > Bacteria > other Bacillota > Veillonella)
Genes are placed on KEGG's reference pathway by orthology. The organism may not use every step.

Reactions:
  Succinate + Quinone => Fumarate + Hydroquinone. Quinone + Succinate <=> Hydroquinone + Fumarate (R02164, EC 1.3.5.1). Catalysed by succinate dehydrogenase iron-sulfur subunit: B7L28_08780.

Other genes on the map:
  B7L28_08775: heterodisulfide reductase subunit
  B7L28_02470: cytochrome ubiquinol oxidase subunit I [K00425; EC 7.1.1.7]
  B7L28_02475: cytochrome d ubiquinol oxidase subunit II [K00426; EC 7.1.1.7]
  B7L28_07835: ATP synthase subunit alpha [K02111; EC 7.1.2.2, 7.2.2.1]
  B7L28_07825: ATP synthase subunit beta [K02112; EC 7.1.2.2, 7.2.2.1]
  B7L28_07830: ATP synthase F1 subunit gamma [K02115]
  B7L28_07840: ATP synthase F1 subunit delta [K02113]
  B7L28_07820: ATP synthase F1 subunit epsilon [K02114]
  B7L28_07855: ATP synthase F0 subunit
  B7L28_07845: ATP synthase F0 subunit
  B7L28_07850: F0F1 ATP synthase subunit

The pathway described above: Oxidative phosphorylation - Veillonella atypica
KEGG pathway vat00190
Class: Metabolism > Energy metabolism

Modules complete in this genome:
  F-type ATPase, prokaryotes and chloroplasts (M00157)
